AGORA2 Streptococcus equi subsp zooepidemicus ATCC 35246: Transport, extracellular (part 2 of 3)
Organism: Streptococcus equi subsp zooepidemicus ATCC 35246
446 reactions and 115 genes.

reaction | equation | compartment | EC | gene rule | PMID
DAAte: beta-glucuronidase reaction product export Deaminated Amiodarone (M5) | Deaminated Amiodarone (M5) [cytosol] => Deaminated Amiodarone (M5) [extracellular space] | several | - | - | -
DAPabc: M-diaminopimelic acid ABC transport | meso-2,6-Diaminoheptanedioate [extracellular space] + ATP [cytosol] + H2O [cytosol] => meso-2,6-Diaminoheptanedioate [cytosol] + ADP [cytosol] + H+ [cytosol] + phosphate [cytosol] | several | - | - | -
DCF_GLCt2: Glucuronate transport in via proton symport Diclofenac Acyl Glucuronide | Diclofenac Acyl Glucuronide [extracellular space] + H+ [extracellular space] => Diclofenac Acyl Glucuronide [cytosol] + H+ [cytosol] | several | - | - | -
DCFte: beta-glucuronidase reaction product export Diclofenac | Diclofenac [cytosol] => Diclofenac [extracellular space] | several | - | - | -
DDEA_GLCt2: Glucuronate transport in via proton symport Di-N-Desethylamiodarone Glucuronide Conjugate (DDEA_Glc) | Di-N-Desethylamiodarone Glucuronide Conjugate (DDEA_Glc) [extracellular space] + H+ [extracellular space] => Di-N-Desethylamiodarone Glucuronide Conjugate (DDEA_Glc) [cytosol] + H+ [cytosol] | several | - | - | -
DDEAte: beta-glucuronidase reaction product export Di-N-Desethylamiodarone (DDEA) | Di-N-Desethylamiodarone (DDEA) [cytosol] => Di-N-Desethylamiodarone (DDEA) [extracellular space] | several | - | - | -
DES_ASTZL_GLCt2: Glucuronate transport in via proton symport Desmethylastemozole Glucuronide | Desmethylastemozole Glucuronide [extracellular space] + H+ [extracellular space] => Desmethylastemozole Glucuronide [cytosol] + H+ [cytosol] | several | - | - | -
DES_ASTZLte: beta-glucuronidase reaction product export Desmethylastemizole | Desmethylastemizole [cytosol] => Desmethylastemizole [extracellular space] | several | - | - | -
DFDCYTDabc: Gemcitabine (2,2-difluorodeoxycytidine) Purine nucleoside ABC transporter | ATP [cytosol] + Gemcitabine [extracellular space] + H2O [cytosol] => ADP [cytosol] + Gemcitabine [cytosol] + H+ [cytosol] + phosphate [cytosol] | several | - | 1051072.7.1019_22.peg or 1051072.7.1020_23.peg or 1051072.7.1021_24.peg or 1051072.7.1022_25.peg | -
DFDURIte: 2,2-Difluorodeoxyuridine export | 2,2-Difluorodeoxyuridine [cytosol] => 2,2-Difluorodeoxyuridine [extracellular space] | several | - | 1051072.7.1019_22.peg or 1051072.7.1020_23.peg or 1051072.7.1021_24.peg or 1051072.7.1022_25.peg | -
DIGOXIN_GLCt2: Glucuronate transport in via proton symport Digoxin 16-Glucuronide | Digoxin 16-Glucuronide [extracellular space] + H+ [extracellular space] => Digoxin 16-Glucuronide [cytosol] + H+ [cytosol] | several | - | - | -
DIGOXINte: beta-glucuronidase reaction product export Digoxin | Digoxin [cytosol] => Digoxin [extracellular space] | several | - | - | -
DLB_GLCt2: Glucuronate transport in via proton symport Deleobuvir Glucuronide | Deleobuvir Glucuronide [extracellular space] + H+ [extracellular space] => Deleobuvir Glucuronide [cytosol] + H+ [cytosol] | several | - | - | -
DLBte: beta-glucuronidase reaction product export Deleobuvir | Deleobuvir [cytosol] => Deleobuvir [extracellular space] | several | - | - | -
DNPZ_5DESte: beta-glucuronidase reaction product export 5-O-Desmethyl Donepezil | 5-O-Desmethyl Donepezil [cytosol] => 5-O-Desmethyl Donepezil [extracellular space] | several | - | - | -
DNPZ_6DESte: beta-glucuronidase reaction product export 6-O-Desmethyldonepezil | 6-O-Desmethyldonepezil [cytosol] => 6-O-Desmethyldonepezil [extracellular space] | several | - | - | -
DNPZ_M11t2: Glucuronate transport in via proton symport Donepezil Metabolite M11 | Donepezil Metabolite M11 [extracellular space] + H+ [extracellular space] => Donepezil Metabolite M11 [cytosol] + H+ [cytosol] | several | - | - | -
DNPZ_M12t2: Glucuronate transport in via proton symport Donepezil Metabolite M12 | Donepezil Metabolite M12 [extracellular space] + H+ [extracellular space] => Donepezil Metabolite M12 [cytosol] + H+ [cytosol] | several | - | - | -
DNPZ_M13t2: Glucuronate transport in via proton symport Donepezil Metabolite M13 | Donepezil Metabolite M13 [extracellular space] + H+ [extracellular space] => Donepezil Metabolite M13 [cytosol] + H+ [cytosol] | several | - | - | -
DNPZ_M14t2: Glucuronate transport in via proton symport Donepezil Metabolite M14 | Donepezil Metabolite M14 [extracellular space] + H+ [extracellular space] => Donepezil Metabolite M14 [cytosol] + H+ [cytosol] | several | - | - | -
DNPZ_M9te: beta-glucuronidase reaction product export Donepezil Metabolite M9 | Donepezil Metabolite M9 [cytosol] => Donepezil Metabolite M9 [extracellular space] | several | - | - | -
DOH_ETR_GLCt2: Glucuronate transport in via proton symport Etravarine Dihydroxylated Glucuronide | Etravarine Dihydroxylated Glucuronide [extracellular space] + H+ [extracellular space] => Etravarine Dihydroxylated Glucuronide [cytosol] + H+ [cytosol] | several | - | - | -
DOH_ETRte: beta-glucuronidase reaction product export Etravarine Dihydroxylated (M4  M5  M6) | Etravarine Dihydroxylated (M4, M5, M6) [cytosol] => Etravarine Dihydroxylated (M4, M5, M6) [extracellular space] | several | - | - | -
DOH_VCZ_GLCt2: Glucuronate transport in via proton symport Dihydroxyvoriconazole Glucuronide | Dihydroxyvoriconazole Glucuronide [extracellular space] + H+ [extracellular space] => Dihydroxyvoriconazole Glucuronide [cytosol] + H+ [cytosol] | several | - | - | -
DOH_VCZte: beta-glucuronidase reaction product export Dihydroxyvoriconazole | Dihydroxyvoriconazole [cytosol] => Dihydroxyvoriconazole [extracellular space] | several | - | - | -
DRIBabc: Deoxyribose transport via ABC system | ATP [cytosol] + 2-deoxy-D-ribose [extracellular space] + H2O [cytosol] => ADP [cytosol] + 2-deoxy-D-ribose [cytosol] + H+ [cytosol] + phosphate [cytosol] | several | - | SESEC_RS02335 and SESEC_RS02330 and SESEC_RS02340 and SESEC_RS02325 | -
DXO_GLCt2: Glucuronate transport in via proton symport Dextrorphan O-Glucuronide | Dextrorphan O-Glucuronide [extracellular space] + H+ [extracellular space] => Dextrorphan O-Glucuronide [cytosol] + H+ [cytosol] | several | - | - | -
DXOte: beta-glucuronidase reaction product export Dextrorphan | Dextrorphan [cytosol] => Dextrorphan [extracellular space] | several | - | - | -
EFV_GLCt2: Glucuronate transport in via proton symport Efavirenz Glucuronide | Efavirenz Glucuronide [extracellular space] + H+ [extracellular space] => Efavirenz Glucuronide [cytosol] + H+ [cytosol] | several | - | - | -
EFVte: beta-glucuronidase reaction product export Efavirenz | Efavirenz [cytosol] => Efavirenz [extracellular space] | several | - | - | -
ELTR_GLCt2: Glucuronate transport in via proton symport Eltrombopag Glucuronide (M2) | Eltrombopag Glucuronide (M2) [extracellular space] + H+ [extracellular space] => Eltrombopag Glucuronide (M2) [cytosol] + H+ [cytosol] | several | - | - | -
ELTR_M3t2: Glucuronate transport in via proton symport Eltrombopag M3 (Glucuronide Conjugate) | Eltrombopag M3 (Glucuronide Conjugate) [extracellular space] + H+ [extracellular space] => Eltrombopag M3 (Glucuronide Conjugate) [cytosol] + H+ [cytosol] | several | - | - | -
ELTR_M4t2: Glucuronate transport in via proton symport Eltrombopag M4 (Glucuronide Conjugate) | Eltrombopag M4 (Glucuronide Conjugate) [extracellular space] + H+ [extracellular space] => Eltrombopag M4 (Glucuronide Conjugate) [cytosol] + H+ [cytosol] | several | - | - | -
ELTRte: beta-glucuronidase reaction product export Eltrombopag | Eltrombopag [cytosol] => Eltrombopag [extracellular space] | several | - | - | -
ESTRADIOLte: beta-glucuronidase reaction product export estradiol | Estradiol c [cytosol] => Estradiol c [extracellular space] | several | - | - | -
ESTRIOLte: beta-glucuronidase reaction product export estriol | Estriol c [cytosol] => Estriol c [extracellular space] | several | - | - | -
ESTRONEt: beta-glucuronidase reaction product export estrone | Estrone cytosol [cytosol] => Estrone cytosol [extracellular space] | several | - | - | -
ETOHt2r: ethanol reversible transport via proton symport | Ethanol [extracellular space] + H+ [extracellular space] <=> Ethanol [cytosol] + H+ [cytosol] | several | - | - | -
EZTMB_GLCt2: Glucuronate transport in via proton symport Ezetimibe Glucuronide | Ezetimibe Glucuronide [extracellular space] + H+ [extracellular space] => Ezetimibe Glucuronide [cytosol] + H+ [cytosol] | several | - | - | -
EZTMBte: beta-glucuronidase reaction product export Ezetimibe | Ezetimibe [cytosol] => Ezetimibe [extracellular space] | several | - | - | -
FE2abc: iron (II) transport via ABC system | ATP [cytosol] + Fe2+ [extracellular space] + H2O [cytosol] => ADP [cytosol] + Fe2+ [cytosol] + H+ [cytosol] + phosphate [cytosol] | several | - | - | -
FE3abc: iron (III) transport via ABC system | ATP [cytosol] + Fe3+ [extracellular space] + H2O [cytosol] => ADP [cytosol] + Fe3+ [cytosol] + H+ [cytosol] + phosphate [cytosol] | several | 3.6.3.30 | - | -
FECRMabc: Ferrichrome transport via ABC module | ATP [cytosol] + Ferrichrome [extracellular space] + H2O [cytosol] => ADP [cytosol] + Ferrichrome [cytosol] + H+ [cytosol] + phosphate [cytosol] | several | - | unknown genes and SESEC_RS08425 and unknown gene | -
FORt: formate transport via diffusion | Formate [extracellular space] <=> Formate [cytosol] | several | - | - | -
FRUpts: D-fructose transport via PEP:Pyr PTS | D-Fructose [extracellular space] + Phosphoenolpyruvate [cytosol] => D-Fructose 1-phosphate [cytosol] + Pyruvate [cytosol] | several | - | unknown gene and SESEC_RS04105 and SESEC_RS05805 and SESEC_RS05805 and SESEC_RS05805 | -
FVSGLUCt2: Glucuronate transport in via proton symport fluvstatin-glucuronide | fluvstatin-glucuronide [extracellular space] + H+ [extracellular space] => fluvstatin-glucuronide [cytosol] + H+ [cytosol] | several | - | - | -
FVSTETGLUt2: Glucuronate transport in via proton symport des-isopropyl-dihydro-fluvastatin-tetranor-glucuronide | des-isopropyl-dihydro-fluvastatin-tetranor-glucuronide [extracellular space] + H+ [extracellular space] => des-isopropyl-dihydro-fluvastatin-tetranor-glucuronide [cytosol] + H+ [cytosol] | several | - | - | -
FVSTETte: beta-glucuronidase reaction product export des-isopropyl-dihydro-fluvastatin-tetranor | des-isopropyl-dihydro-fluvastatin-tetranor [cytosol] => des-isopropyl-dihydro-fluvastatin-tetranor [extracellular space] | several | - | - | -
FVSte: beta-glucuronidase reaction product export fluvastatin | fluvastatin [cytosol] => fluvastatin [extracellular space] | several | - | - | -
GALTpts: Galactitol transport via PEP:Pyr PTS | galactitol [extracellular space] + Phosphoenolpyruvate [cytosol] => Galactitol 1-phosphate [cytosol] + Pyruvate [cytosol] | several | - | unknown gene and SESEC_RS04105 and unknown genes | -
GAMpts: D-glucosamine transport via PEP:Pyr PTS | D-Glucosamine [extracellular space] + Phosphoenolpyruvate [cytosol] => D-Glucosamine 6-phosphate [cytosol] + Pyruvate [cytosol] | several | - | unknown gene and SESEC_RS04105 | -
GBBTNabc: gbbtn[c] ABC transport | ATP [cytosol] + gamma-butyrobetaine [extracellular space] + H2O [cytosol] => ADP [cytosol] + gamma-butyrobetaine [cytosol] + H+ [cytosol] + phosphate [cytosol] | several | - | SESEC_RS00975 and SESEC_RS00975 and SESEC_RS00970 | -
GLC3MEACPt2: Glucuronate transport in via proton symport glucuronide-conjugate of 3-methoxy-acetaminophen | glucuronide-conjugate of 3-methoxy-acetaminophen [extracellular space] + H+ [extracellular space] => glucuronide-conjugate of 3-methoxy-acetaminophen [cytosol] + H+ [cytosol] | several | - | - | -
GLCURt2r: glucuronate transport in via proton symport | D-glucuronate [extracellular space] + H+ [extracellular space] <=> D-glucuronate [cytosol] + H+ [cytosol] | several | - | - | -
GLCabc: D-glucose transport via ABC system | ATP [cytosol] + D-glucose [extracellular space] + H2O [cytosol] => ADP [cytosol] + D-glucose [cytosol] + H+ [cytosol] + phosphate [cytosol] | several | 3.6.3.17 | (SESEC_RS07860 and SESEC_RS07865 and SESEC_RS07870) or SESEC_RS09435 | -
GLCpts: D-glucose transport via PEP:Pyr PTS | D-glucose [extracellular space] + Phosphoenolpyruvate [cytosol] => D-Glucose 6-phosphate [cytosol] + Pyruvate [cytosol] | several | - | unknown genes and SESEC_RS04105) or (SESEC_RS09480 and SESEC_RS09480) | -
GLTMN_GLCt2: Glucuronate transport in via proton symport Galantamine Glucuronide | Galantamine Glucuronide [extracellular space] + H+ [extracellular space] => Galantamine Glucuronide [cytosol] + H+ [cytosol] | several | - | - | -
GLTMNte: beta-glucuronidase reaction product export Galantamine | Galantamine [cytosol] => Galantamine [extracellular space] | several | - | - | -
GLYASNabc: Glycyl-L-asparagine transport via ABC system | ATP [cytosol] + Glycyl-L-asparagine [extracellular space] + H2O [cytosol] => ADP [cytosol] + Glycyl-L-asparagine [cytosol] + H+ [cytosol] + phosphate [cytosol] | several | - | (SESEC_RS08820 or SESEC_RS01480) or (SESEC_RS08830 or SESEC_RS01470) or (SESEC_RS08825 or SESEC_RS01475) or (SESEC_RS01460 or SESEC_RS08840) | -
GLYASPabc: Glycyl-L-aspartate transport via ABC system | ATP [cytosol] + Glycyl-L-aspartate [extracellular space] + H2O [cytosol] => ADP [cytosol] + Glycyl-L-aspartate [cytosol] + H+ [cytosol] + phosphate [cytosol] | several | - | (SESEC_RS08820 or SESEC_RS01480) or (SESEC_RS01470 or SESEC_RS08830) or (SESEC_RS08825 or SESEC_RS01475) or (SESEC_RS01460 or SESEC_RS08840) | -
GLYBabc: Glycine betaine transport via ABC system | ATP [cytosol] + glycine betaine [extracellular space] + H2O [cytosol] => ADP [cytosol] + glycine betaine [cytosol] + H+ [cytosol] + phosphate [cytosol] | several | - | (SESEC_RS00975 and SESEC_RS00970 and SESEC_RS00975) or SESEC_RS05475 or SESEC_RS05470 or SESEC_RS00970 | -
GLYCYSabc: Gly-Cys ABC transporter | ATP [cytosol] + Gly-Cys [extracellular space] + H2O [cytosol] => ADP [cytosol] + Gly-Cys [cytosol] + H+ [cytosol] + phosphate [cytosol] | several | - | (SESEC_RS01480 or SESEC_RS08820) or (SESEC_RS01470 or SESEC_RS08830) or (SESEC_RS01475 or SESEC_RS08825) or (SESEC_RS08840 or SESEC_RS01460) | -
GLYGLNabc: Glycyl-L-glutamine transport via ABC system | ATP [cytosol] + Glycyl-L-glutamine [extracellular space] + H2O [cytosol] => ADP [cytosol] + Glycyl-L-glutamine [cytosol] + H+ [cytosol] + phosphate [cytosol] | several | - | (SESEC_RS08820 or SESEC_RS01480) or (SESEC_RS01470 or SESEC_RS08830) or (SESEC_RS01475 or SESEC_RS08825) or (SESEC_RS01460 or SESEC_RS08840) | -
GLYGLUabc: Glycyl-L-glutamate transport via ABC system | ATP [cytosol] + Glycyl-L-glutamate [extracellular space] + H2O [cytosol] => ADP [cytosol] + Glycyl-L-glutamate [cytosol] + H+ [cytosol] + phosphate [cytosol] | several | - | (SESEC_RS01480 or SESEC_RS08820) or (SESEC_RS08830 or SESEC_RS01470) or (SESEC_RS08825 or SESEC_RS01475) or (SESEC_RS01460 or SESEC_RS08840) | -
GLYLEUPEPT1tc: Transport of Glycylleucine by the Apical Pept1 Amino Acid Transporters | Glycylleucine [extracellular space] + H+ [extracellular space] => Glycylleucine [cytosol] + H+ [cytosol] | several | - | (SESEC_RS01480 or SESEC_RS08820) or (SESEC_RS01470 or SESEC_RS08830) or (SESEC_RS01475 or SESEC_RS08825) or (SESEC_RS01460 or SESEC_RS08840) | -
GLYMETabc: Glycyl-L-methionine transport via ABC system | ATP [cytosol] + Glycyl-L-methionine [extracellular space] + H2O [cytosol] => ADP [cytosol] + Glycyl-L-methionine [cytosol] + H+ [cytosol] + phosphate [cytosol] | several | - | (SESEC_RS08820 or SESEC_RS01480) or (SESEC_RS08830 or SESEC_RS01470) or (SESEC_RS08825 or SESEC_RS01475) or (SESEC_RS08840 or SESEC_RS01460) | -
GLYPHEabc: Glycyl-L-phenylalanine transport via ABC system | ATP [cytosol] + Glycylphenylalanine [extracellular space] + H2O [cytosol] => ADP [cytosol] + Glycylphenylalanine [cytosol] + H+ [cytosol] + phosphate [cytosol] | several | - | (SESEC_RS01480 or SESEC_RS08820) or (SESEC_RS01470 or SESEC_RS08830) or (SESEC_RS08825 or SESEC_RS01475) or (SESEC_RS08840 or SESEC_RS01460) | -
GLYPROabc: Glycyl-L-proline transport via ABC system | ATP [cytosol] + Glycylproline [extracellular space] + H2O [cytosol] => ADP [cytosol] + Glycylproline [cytosol] + H+ [cytosol] + phosphate [cytosol] | several | - | (SESEC_RS01480 or SESEC_RS08820) or (SESEC_RS01470 or SESEC_RS08830) or (SESEC_RS08825 or SESEC_RS01475) or (SESEC_RS08840 or SESEC_RS01460) | -
GLYTYRabc: Glycyl-L-tyrosine transport via ABC system | ATP [cytosol] + Glycyl-L-tyrosine [extracellular space] + H2O [cytosol] => ADP [cytosol] + Glycyl-L-tyrosine [cytosol] + H+ [cytosol] + phosphate [cytosol] | several | - | (SESEC_RS08820 or SESEC_RS01480) or (SESEC_RS01470 or SESEC_RS08830) or (SESEC_RS01475 or SESEC_RS08825) or (SESEC_RS08840 or SESEC_RS01460) | -
GMFL_GLCt2: Glucuronate transport in via proton symport Gemfibrozil 1-O-Beta-Glucuronide | Gemfibrozil 1-O-Beta-Glucuronide [extracellular space] + H+ [extracellular space] => Gemfibrozil 1-O-Beta-Glucuronide [cytosol] + H+ [cytosol] | several | - | - | -
GMFL_MIII_GLCt2: Glucuronate transport in via proton symport M3 Glucuronide | M3 Glucuronide [extracellular space] + H+ [extracellular space] => M3 Glucuronide [cytosol] + H+ [cytosol] | several | - | - | -
GMFL_MIIIte: beta-glucuronidase reaction product export Gemfibrozil M3 (Benzoic Acid Metabolite) | Gemfibrozil M3 (Benzoic Acid Metabolite) [cytosol] => Gemfibrozil M3 (Benzoic Acid Metabolite) [extracellular space] | several | - | - | -
GMFL_MII_GLCt2: Glucuronate transport in via proton symport M2 Glucuronide | M2 Glucuronide [extracellular space] + H+ [extracellular space] => M2 Glucuronide [cytosol] + H+ [cytosol] | several | - | - | -
GMFL_MIIte: beta-glucuronidase reaction product export Gemfibrozil M2 (Benzyl Alcohol Metabolite) | Gemfibrozil M2 (Benzyl Alcohol Metabolite) [cytosol] => Gemfibrozil M2 (Benzyl Alcohol Metabolite) [extracellular space] | several | - | - | -
GMFL_MI_GLCt2: Glucuronate transport in via proton symport M1 Glucuronide | M1 Glucuronide [extracellular space] + H+ [extracellular space] => M1 Glucuronide [cytosol] + H+ [cytosol] | several | - | - | -
GMFL_MIte: beta-glucuronidase reaction product export Gemfibrozil M1 (4-Ring Hydroxylated Metabolite) | Gemfibrozil M1 (4-Ring Hydroxylated Metabolite) [cytosol] => Gemfibrozil M1 (4-Ring Hydroxylated Metabolite) [extracellular space] | several | - | - | -
GMFLte: beta-glucuronidase reaction product export Gemfibrozil | Gemfibrozil [cytosol] => Gemfibrozil [extracellular space] | several | - | - | -
GTACMPt2: Glucuronate transport in via proton symport glucuronide-thiomethyl-acetaminophen conjugate | glucuronide-thiomethyl-acetaminophen conjugate [extracellular space] + H+ [extracellular space] => glucuronide-thiomethyl-acetaminophen conjugate [cytosol] + H+ [cytosol] | several | - | - | -
H2Ot: H2O Transport via Diffusion | H2O [extracellular space] <=> H2O [cytosol] | several | - | - | -
HEMEti: Heme transport via ABC system | ATP [cytosol] + H2O [cytosol] + Protoheme [extracellular space] => ADP [cytosol] + H+ [cytosol] + Protoheme [cytosol] + phosphate [cytosol] | several | 3.6.3.41 | - | -
HISCAT1: Transport of L-Histidine by Y+ Transporter | L-histidine [cytosol] <=> L-histidine [extracellular space] | several | - | 1051072.7.1726_16.peg | -
HST_37_DIGLCt2: Glucuronate transport in via proton symport Hesperetin 3 7-Diglucuronide | H+ [extracellular space] + Hesperetin 3,7-Diglucuronide [extracellular space] => H+ [cytosol] + Hesperetin 3,7-Diglucuronide [cytosol] | several | - | - | -
HST_3GLC_7St2: Glucuronate transport in via proton symport Hesperetin 3-O-Glucuronide 7-Sulfate | H+ [extracellular space] + Hesperetin 3-O-Glucuronide 7-Sulfate [extracellular space] => H+ [cytosol] + Hesperetin 3-O-Glucuronide 7-Sulfate [cytosol] | several | - | - | -
HST_3_Ste: beta-glucuronidase reaction product export Hesperetin 3-O-Sulfate | Hesperetin 3-O-Sulfate [cytosol] => Hesperetin 3-O-Sulfate [extracellular space] | several | - | - | -
HST_7GLC_3St2: Glucuronate transport in via proton symport Hesperetin 7-O-Glucuronide 3-Sulfate | H+ [extracellular space] + Hesperetin 7-O-Glucuronide 3-Sulfate [extracellular space] => H+ [cytosol] + Hesperetin 7-O-Glucuronide 3-Sulfate [cytosol] | several | - | - | -
HST_7_Ste: beta-glucuronidase reaction product export Hesperetin 7-O-Sulfate | Hesperetin 7-O-Sulfate [cytosol] => Hesperetin 7-O-Sulfate [extracellular space] | several | - | - | -
HSTte: beta-glucuronidase reaction product export Hesperetin | Hesperetin [cytosol] => Hesperetin [extracellular space] | several | - | - | -
IBUPGLUCt2: Glucuronate transport in via proton symport ibuprofen acyl glucuronide | H+ [extracellular space] + ibuprofen acyl glucuronide [extracellular space] => H+ [cytosol] + ibuprofen acyl glucuronide [cytosol] | several | - | - | -
IBUP_Ste: beta-glucuronidase reaction product export ibuprofen-S | ibuprofen-S [cytosol] => ibuprofen-S [extracellular space] | several | - | - | -
ILEt2r: L-isoleucine reversible transport via proton symport | H+ [extracellular space] + L-isoleucine [extracellular space] <=> H+ [cytosol] + L-isoleucine [cytosol] | several | - | SESEC_RS02575 or SESEC_RS08700 | -
ILEt4: Transport of L-Isoleucine  via Sodium Symport | L-isoleucine [extracellular space] + Sodium [extracellular space] => L-isoleucine [cytosol] + Sodium [cytosol] | several | - | 1051072.7.1825_27.peg or 1051072.7.528_27.peg | -
IMN_GLCt2: Glucuronate transport in via proton symport Indomethacin Glucuronide | H+ [extracellular space] + Indomethacin Glucuronide [extracellular space] => H+ [cytosol] + Indomethacin Glucuronide [cytosol] | several | - | - | -
IMNte: beta-glucuronidase reaction product export Indomethacin | Indomethacin [cytosol] => Indomethacin [extracellular space] | several | - | - | -
INV_M1t2: Glucuronate transport in via proton symport Indanyl Glucuronide M1 | H+ [extracellular space] + Indanyl Glucuronide M1 [extracellular space] => H+ [cytosol] + Indanyl Glucuronide M1 [cytosol] | several | - | - | -
INVte: beta-glucuronidase reaction product export Indinavir | Indinavir [cytosol] => Indinavir [extracellular space] | several | - | - | -
ISOSORBIDE_5MN_GLCt2: Glucuronate transport in via proton symport Isosorbide 5-Mononitrate 2-Beta-D-Glucuronide | H+ [extracellular space] + Isosorbide 5-Mononitrate 2-Beta-D-Glucuronide [extracellular space] => H+ [cytosol] + Isosorbide 5-Mononitrate 2-Beta-D-Glucuronide [cytosol] | several | - | - | -
ISOSORBIDE_5MNte: beta-glucuronidase reaction product export Isosorbide 5-Mononitrate | Isosorbide 5-Mononitrate [cytosol] => Isosorbide 5-Mononitrate [extracellular space] | several | - | - | -
KPROFEN_GLCt2: Glucuronate transport in via proton symport Ketoprofen Glucuronide | H+ [extracellular space] + Ketoprofen Glucuronide [extracellular space] => H+ [cytosol] + Ketoprofen Glucuronide [cytosol] | several | - | - | -
KPROFENte: beta-glucuronidase reaction product export Ketoprofen (2-(3-Benzoylphenyl)Propionic Acid) | Ketoprofen (2-(3-Benzoylphenyl)Propionic Acid) [cytosol] => Ketoprofen (2-(3-Benzoylphenyl)Propionic Acid) [extracellular space] | several | - | - | -
LACpts: Lactose transport via PEP:Pyr PTS | Lactose [extracellular space] + Phosphoenolpyruvate [cytosol] => Lactose 6-phosphate [cytosol] + Pyruvate [cytosol] | several | 2.8.3.1 | SESEC_RS02280 or SESEC_RS02275 or SESEC_RS02280 | -
LEUt2r: L-leucine reversible transport via proton symport | H+ [extracellular space] + L-leucine [extracellular space] <=> H+ [cytosol] + L-leucine [cytosol] | several | - | SESEC_RS08700 or SESEC_RS02575 | -
LEUt4: Transport of L-Leucine via Sodium Symport | L-leucine [extracellular space] + Sodium [extracellular space] => L-leucine [cytosol] + Sodium [cytosol] | several | - | 1051072.7.1825_27.peg or 1051072.7.528_27.peg | -
LST4EXPte: beta-glucuronidase reaction product export Losartan-E3174/ losartan-M6 | Losartan-E3174/ losartan-M6 [cytosol] => Losartan-E3174/ losartan-M6 [extracellular space] | several | - | - | -
LSTN1GLUCt2: Glucuronate transport in via proton symport Losartan-N1-glucuronide | H+ [extracellular space] + Losartan-N1-glucuronide [extracellular space] => H+ [cytosol] + Losartan-N1-glucuronide [cytosol] | several | - | - | -
LSTNM4t2: Glucuronate transport in via proton symport Losartan-M4 (glucuronide derivative) | H+ [extracellular space] + Losartan-M4 (glucuronide derivative) [extracellular space] => H+ [cytosol] + Losartan-M4 (glucuronide derivative) [cytosol] | several | - | - | -
LSTNM7t2: Glucuronate transport in via proton symport Losartan-N2-glucuronide / Losartan-M7 | H+ [extracellular space] + Losartan-N2-glucuronide / Losartan-M7 [extracellular space] => H+ [cytosol] + Losartan-N2-glucuronide / Losartan-M7 [cytosol] | several | - | - | -
LSTNte: beta-glucuronidase reaction product export Losartan | Losartan [cytosol] => Losartan [extracellular space] | several | - | - | -
LYSt2r: L-lysine reversible transport via proton symport | H+ [extracellular space] + L-lysine [extracellular space] <=> H+ [cytosol] + L-lysine [cytosol] | several | - | 1051072.7.1859_27.peg | -
L_LACt2r: L-Lactate Reversible Transport via Proton Symport | H+ [extracellular space] + L-lactate [extracellular space] <=> H+ [cytosol] + L-lactate [cytosol] | several | - | - | -
MALTHXabc: maltohexaose transport via ABC system | ATP [cytosol] + H2O [cytosol] + Maltohexaose [extracellular space] => ADP [cytosol] + H+ [cytosol] + Maltohexaose [cytosol] + phosphate [cytosol] | several | - | (SESEC_RS06485 or SESEC_RS06505) or (SESEC_RS06490 or SESEC_RS06500) or (SESEC_RS06480 or SESEC_RS06520) | -
MALTTRabc: Maltotriose transport via ABC system | ATP [cytosol] + H2O [cytosol] + maltotriose [extracellular space] => ADP [cytosol] + H+ [cytosol] + maltotriose [cytosol] + phosphate [cytosol] | several | 3.6.3 | (SESEC_RS06490 or SESEC_RS06500) and unknown gene and (SESEC_RS06505 or SESEC_RS06485) and (SESEC_RS06520 or SESEC_RS06480) | -
MALTabc: maltose transport via ABC system | ATP [cytosol] + H2O [cytosol] + Maltose [extracellular space] => ADP [cytosol] + H+ [cytosol] + Maltose [cytosol] + phosphate [cytosol] | several | 3.6.3.19 | (SESEC_RS07865 and SESEC_RS07870 and SESEC_RS07860) or SESEC_RS09435 or ((SESEC_RS06485 or SESEC_RS06505) and (SESEC_RS06480 or SESEC_RS06520) and (SESEC_RS06490 or SESEC_RS06500)) | -
MALTpts: maltose transport via PEP:Pyr PTS | Maltose [extracellular space] + Phosphoenolpyruvate [cytosol] => Maltose 6-phosphate [cytosol] + Pyruvate [cytosol] | several | - | SESEC_RS09480 and unknown gene and SESEC_RS04105 and SESEC_RS09480 | -
MANpts: D-mannose transport via PEP:Pyr PTS | D-Mannose [extracellular space] + Phosphoenolpyruvate [cytosol] => D-Mannose 6-phosphate [cytosol] + Pyruvate [cytosol] | several | - | (SESEC_RS02085 or SESEC_RS06200) or (unknown gene and SESEC_RS02095 and SESEC_RS04105 and SESEC_RS02095 and SESEC_RS02090) | -
MDZGLCt2: Glucuronate transport in via proton symport Midazolam-glucuronide | H+ [extracellular space] + Midazolam-Glucuronide [extracellular space] => H+ [cytosol] + Midazolam-Glucuronide [cytosol] | several | - | - | -
MDZ_GLCt2: Glucuronate transport in via proton symport Midazolam Glucuronide | H+ [extracellular space] + Midazolam Glucuronide [extracellular space] => H+ [cytosol] + Midazolam Glucuronide [cytosol] | several | - | - | -
MDZte: beta-glucuronidase reaction product export Midazolam | Midazolam [cytosol] => Midazolam [extracellular space] | several | - | - | -
METALAabc: L-methionyl-L-alanine transport via ABC system | ATP [cytosol] + H2O [cytosol] + L-methionyl-L-alanine [extracellular space] => ADP [cytosol] + H+ [cytosol] + L-methionyl-L-alanine [cytosol] + phosphate [cytosol] | several | - | (SESEC_RS01480 or SESEC_RS08820) or (SESEC_RS08830 or SESEC_RS01470) or (SESEC_RS08825 or SESEC_RS01475) or (SESEC_RS08840 or SESEC_RS01460) | -
METDabc: D-methionine transport via ABC system | ATP [cytosol] + H2O [cytosol] + D-Methionine [extracellular space] => ADP [cytosol] + H+ [cytosol] + D-Methionine [cytosol] + phosphate [cytosol] | several | - | SESEC_RS08720 and SESEC_RS08705 and unknown gene | -
METSOX1abc: L-methionine S-oxide transport via ABC system | ATP [cytosol] + H2O [cytosol] + L-Methionine Sulfoxide [extracellular space] => ADP [cytosol] + H+ [cytosol] + L-Methionine Sulfoxide [cytosol] + phosphate [cytosol] | several | - | SESEC_RS08720 and SESEC_RS08705 and unknown gene | -
METSOX2abc: L-methionine R-oxide transport via ABC system | ATP [cytosol] + H2O [cytosol] + L-methionine-R-sulfoxide [extracellular space] => ADP [cytosol] + H+ [cytosol] + L-methionine-R-sulfoxide [cytosol] + phosphate [cytosol] | several | - | unknown gene and SESEC_RS08705 and SESEC_RS08720 | -
METabc: L-methionine transport via ABC system | ATP [cytosol] + H2O [cytosol] + L-methionine [extracellular space] => ADP [cytosol] + H+ [cytosol] + L-methionine [cytosol] + phosphate [cytosol] | several | - | 1051072.7.103_23.peg or 1051072.7.1052_23.peg or 1051072.7.1053_23.peg or 1051072.7.1745_23.peg or 1051072.7.1826_24.peg or 1051072.7.1827_23.peg or 1051072.7.1829_25.peg or 1051072.7.2032_23.peg | -
MISO_GLCt2: Glucuronate transport in via proton symport Misonidazole Glucuronide | H+ [extracellular space] + Misonidazole Glucuronide [extracellular space] => H+ [cytosol] + Misonidazole Glucuronide [cytosol] | several | - | - | -
MISOte: beta-glucuronidase reaction product export Misonidazole | Misonidazole [cytosol] => Misonidazole [extracellular space] | several | - | - | -
MK7te: Menaquinone secretion (menaquinone 7) | Menaquinone 7 [extracellular space] => Menaquinone 7 [cytosol] | several | - | - | -
MNLpts: mannitol transport via PEP:Pyr PTS | D-Mannitol [extracellular space] + Phosphoenolpyruvate [cytosol] => D-Mannitol 1-phosphate [cytosol] + Pyruvate [cytosol] | several | - | unknown genes and SESEC_RS04105 | -
MNabc: manganese transport via ABC system | ATP [cytosol] + H2O [cytosol] + Mn2+ [extracellular space] => ADP [cytosol] + H+ [cytosol] + Mn2+ [cytosol] + phosphate [cytosol] | several | 3.6.3.35 | SESEC_RS07715 and unknown gene and SESEC_RS07720 and SESEC_RS07710 | -
MRPHN_3GLCt2: Glucuronate transport in via proton symport Morphine 3-Glucuronide | H+ [extracellular space] + Morphine 3-Glucuronide [extracellular space] => H+ [cytosol] + Morphine 3-Glucuronide [cytosol] | several | - | - | -
MRPHN_6GLCt2: Glucuronate transport in via proton symport Morphine 6-Glucuronide | H+ [extracellular space] + Morphine 6-Glucuronide [extracellular space] => H+ [cytosol] + Morphine 6-Glucuronide [cytosol] | several | - | - | -
MRPHNte: beta-glucuronidase reaction product export Morphine | Morphine [cytosol] => Morphine [extracellular space] | several | - | - | -
MTZ_GLCt2: Glucuronate transport in via proton symport Metronidazole Beta-D-Glucuronide | H+ [extracellular space] + Metronidazole Beta-D-Glucuronide [extracellular space] => H+ [cytosol] + Metronidazole Beta-D-Glucuronide [cytosol] | several | - | - | -
MTZte: beta-glucuronidase reaction product export Metronidazole | Metronidazole [cytosol] => Metronidazole [extracellular space] | several | - | - | -
NACabc: Nicotinic acid transport in via ABC transporter | ATP [cytosol] + H2O [cytosol] + Nicotinate [extracellular space] => ADP [cytosol] + H+ [cytosol] + Nicotinate [cytosol] + phosphate [cytosol] | several | - | 1051072.7.640.peg | -
NH4tb: Transport of Ammonium ion | Ammonium [extracellular space] <=> Ammonium [cytosol] | several | 3.2.1.18 | - | -
NMNP: NMN permease | NMN [extracellular space] => NMN [cytosol] | several | - | 1051072.7.1375_8.peg | -
NSLDP_M5_GLCt2: Glucuronate transport in via proton symport Nisoldipine (M5) Glucuronide | H+ [extracellular space] + Nisoldipine (M5) Glucuronide [extracellular space] => H+ [cytosol] + Nisoldipine (M5) Glucuronide [cytosol] | several | - | - | -
NSLDP_M5te: beta-glucuronidase reaction product export Nisoldipine (M5) | Nisoldipine (M5) [cytosol] => Nisoldipine (M5) [extracellular space] | several | - | - | -
NVERP_GLCt2: Glucuronate transport in via proton symport Norverapamil Glucuronide | H+ [extracellular space] + Norverapamil Glucuronide [extracellular space] => H+ [cytosol] + Norverapamil Glucuronide [cytosol] | several | - | - | -
NVERPte: beta-glucuronidase reaction product export Norverapamil | Norverapamil [cytosol] => Norverapamil [extracellular space] | several | - | - | -
N_OH_PHTN_GLCt2: Glucuronate transport in via proton symport N-Hydroxylated Phenacetin Glucuronide | N-Hydroxylated Phenacetin Glucuronide [extracellular space] + H+ [extracellular space] => N-Hydroxylated Phenacetin Glucuronide [cytosol] + H+ [cytosol] | several | - | - | -
N_OH_PHTNte: beta-glucuronidase reaction product export N-Hydroxylated Phenacetin | N-Hydroxylated Phenacetin [cytosol] => N-Hydroxylated Phenacetin [extracellular space] | several | - | - | -
O2t5i: O2 transport in via diffusion | O2 [extracellular space] => O2 [cytosol] | several | - | - | -
ODSM_EGLTMN_GLCt2: Glucuronate transport in via proton symport O-Desmethylepigalantamine Glucuronide | H+ [extracellular space] + O-Desmethylepigalantamine Glucuronide [extracellular space] => H+ [cytosol] + O-Desmethylepigalantamine Glucuronide [cytosol] | several | - | - | -
ODSM_EGLTMNte: beta-glucuronidase reaction product export O-Desmethylepigalantamine | O-Desmethylepigalantamine [cytosol] => O-Desmethylepigalantamine [extracellular space] | several | - | - | -
ODSM_GLTMN_GLCt2: Glucuronate transport in via proton symport O-Desmethylgalantamine Glucuronide | H+ [extracellular space] + O-Desmethylgalantamine Glucuronide [extracellular space] => H+ [cytosol] + O-Desmethylgalantamine Glucuronide [cytosol] | several | - | - | -